Organism: Brassica rapa
Source: MapMan bin assignment (PLAZA 5.0)

Genes assigned to this bin (2):
- BraA02t06246Z
- BraA03t10859Z

MapMan bin: Protein translocation > chloroplast > thylakoid membrane Tat translocation system > component HCF106
Identifier: 23.1.6.3
Parent bin: Protein translocation > chloroplast > thylakoid membrane Tat translocation system
